A KEGG organism pathway
Organism: Anopheles nili (Eukaryotes > Animals > Insects > Diptera)
Genes are placed on KEGG's reference pathway by orthology. The organism may not use every step.
Only part of this genome's gene assignments is listed here.

[Genes]
- Mdr49 (128723469): ATP-binding cassette, subfamily B (MDR/TAP), member 1 [K05658; EC 7.6.2.2]
- Hmt-1 (128731463): ATP-binding cassette, subfamily B (MDR/TAP), member 6 [K05661]
- ABCB7 (128722526): ATP-binding cassette, subfamily B (MDR/TAP), member 7 [K05662]
- 128721123: ATP-binding cassette sub-family C member 4-like [K05673]
- 128723270: ATP-binding cassette, subfamily C (CFTR/MRP), member 10 [K05674]
- ABCD (128722172): ATP-binding cassette, subfamily D (ALD), member 2 [K05676; EC 7.6.2.4]
- Pmp70 (128728301): ATP-binding cassette, subfamily D (ALD), member 3 [K05677; EC 7.6.2.4]
- 128725892: ATP-binding cassette, subfamily G (WHITE), member 4 [K05680]
- 128722092: ATP-binding cassette, subfamily G (WHITE), member 5 (sterolin 1) [K05683]

Name of this pathway: ABC transporters - Anopheles nili
KEGG pathway anil02010
Class: Environmental Information Processing > Membrane transport

The ATP-binding cassette (ABC) transporters form one of the largest known protein families, and are widespread in bacteria, archaea, and eukaryotes. They couple ATP hydrolysis to active transport of a wide variety of substrates such as ions, sugars, lipids, sterols, peptides, proteins, and drugs. The structure of a prokaryotic ABC transporter usually consists of three components; typically two integral membrane proteins each having six transmembrane segments, two peripheral proteins that bind and hydrolyze ATP, and a periplasmic (or lipoprotein) substrate-binding protein. Many of the genes for the three components form operons as in fact observed in many bacterial and archaeal genomes. On the other hand, in a typical eukaryotic ABC transporter, the membrane spanning protein and the ATP-binding protein are fused, forming a multi-domain protein with the membrane-spanning domain (MSD) and the nucleotide-binding domain (NBD).
